MapMan bin: Solute transport > channels > VIC superfamily > voltage-gated calcium cation channel (TPC)
Species: Daucus carota
Database: MapMan bin assignment (PLAZA 5.0)
Identifier: 24.3.2.1
Parent bin: Solute transport > channels > VIC superfamily

Genes assigned to this bin (4):
- DCAR_013011
- DCAR_019181
- DCAR_021245
- DCAR_013010
